Organism: Flavobacterium flevense. Proteins placed by automatic annotation (unreviewed entries).

Sub-pathway: protein N(6)-(lipoyl)lysine from octanoyl-[acyl-carrier-protein]
Step 1 of 2: lipoyl(octanoyl) transferase (EC 2.3.1.181). Genes: lipB (FFL01_30600, A0A4Y4AZ13)
  octanoyl-[ACP] + L-lysyl-[protein] = N(6)-octanoyl-L-lysyl-[protein] + holo-[ACP] + H(+) [RHEA:17665]
Step 2 of 2: lipoyl synthase (EC 2.8.1.8). Genes: lipA (FFL01_12480, A0A4Y4AWJ6)
  [[Fe-S] cluster scaffold protein carrying a second [4Fe-4S](2+) cluster] + N(6)-octanoyl-L-lysyl-[protein] + 2 oxidized [2Fe-2S]-[ferredoxin] + 2 S-adenosyl-L-methionine + 4 H(+) = [[Fe-S] cluster scaffold protein] + N(6)-[(R)-dihydrolipoyl]-L-lysyl-[protein] + 4 Fe(3+) + 2 hydrogen sulfide + 2 5'-deoxyadenosine + 2 L-methionine + 2 reduced [2Fe-2S]-[ferredoxin] [RHEA:16585]

Pathway: protein lipoylation via endogenous pathway (protein modification) in Flavobacterium flevense.
